(R)-pantothenate biosynthesis in Celerinatantimonas diazotrophica

Class: Cofactor biosynthesis. Proteins placed by automatic annotation (unreviewed entries).

Sub-pathway: (R)-pantoate from 3-methyl-2-oxobutanoate
Step 1 of 2: 3-methyl-2-oxobutanoate hydroxymethyltransferase (EC 2.1.2.11). Genes: panB (EV690_3057, A0A4R1J9X5)
  (6R)-5,10-methylene-5,6,7,8-tetrahydrofolate + 3-methyl-2-oxobutanoate + H2O = 2-dehydropantoate + (6S)-5,6,7,8-tetrahydrofolate [RHEA:11824]
Step 2 of 2: 2-dehydropantoate 2-reductase (EC 1.1.1.169). Genes: EV690_1558 (A0A4R1K1S8), EV690_0813 (A0A4R1K3K8), EV690_1156 (A0A4R1K5G7)
  (R)-pantoate + NADP(+) = 2-dehydropantoate + NADPH + H(+) [RHEA:16233]

Sub-pathway: beta-alanine from L-aspartate
Step 1 of 1: aspartate 1-decarboxylase (EC 4.1.1.11). Genes: panD (EV690_3055, A0A4R1J941)
  L-aspartate + H(+) = beta-alanine + CO2 [RHEA:19497]

Sub-pathway: (R)-pantothenate from (R)-pantoate and beta-alanine
Step 1 of 1: pantoate--beta-alanine ligase (AMP-forming) (EC 6.3.2.1). Genes: panC (EV690_3056, A0A4R1J8L0)
  (R)-pantoate + beta-alanine + ATP = (R)-pantothenate + AMP + diphosphate + H(+) [RHEA:10912]
